Molybdopterin biosynthesis in Cellulomonas triticagri

Class: Cofactor biosynthesis. Proteins placed by automatic annotation (unreviewed entries).

Member: molybdopterin molybdotransferase (EC 2.10.1.1). Genes: EBM89_19085 (A0A3M2INT4), EBM89_11665 (A0A3M2JFQ1)
  adenylyl-molybdopterin + molybdate = Mo-molybdopterin + AMP + H(+) [RHEA:35047]
Member: GTP 3',8-cyclase (EC 4.1.99.22). Genes: moaA (EBM89_11670, A0A3M2J6T9)
  GTP + AH2 + S-adenosyl-L-methionine = (8S)-3',8-cyclo-7,8-dihydroguanosine 5'-triphosphate + 5'-deoxyadenosine + L-methionine + A + H(+) [RHEA:49576]
Member: cyclic pyranopterin monophosphate synthase (EC 4.6.1.17). Genes: moaC (EBM89_11660, A0A3M2J4W6)
  (8S)-3',8-cyclo-7,8-dihydroguanosine 5'-triphosphate = cyclic pyranopterin phosphate + diphosphate [RHEA:49580]
